Pathway: Taurine and hypotaurine metabolism - Eupeodes corollae
KEGG pathway ecoe00430
Organism: Eupeodes corollae (Eukaryotes > Animals > Insects > Diptera)
The steps and any description are KEGG's general ones. This genome's genes are matched to them by orthology.
Class: Metabolism > Metabolism of other amino acids

Reactions:
* L-Cysteine => 3-Sulfino-L-alanine. L-Cysteine + Oxygen <=> 3-Sulfino-L-alanine (R00893, EC 1.13.11.20). Catalysed by cysteine dioxygenase: 129952488.
* L-Cysteate => Taurine. L-Cysteate <=> Taurine + CO2 (R01682, EC 4.1.1.15, 4.1.1.29). Catalysed by glutamate decarboxylase: Gad1 (129947835); sulfinoalanine decarboxylase / aspartate 1-decarboxylase: 129942884.
* Taurine => 5-L-Glutamyl-taurine. (5-L-Glutamyl)-peptide + Taurine <=> Peptide + 5-L-Glutamyl-taurine (R01687, EC 2.3.2.2). Catalysed by gamma-glutamyltranspeptidase / glutathione hydrolase / leukotriene-C4 hydrolase: 129945989, 129948489, 129948490.
* 3-Sulfino-L-alanine => Hypotaurine. 3-Sulfino-L-alanine <=> Hypotaurine + CO2 (R02466, EC 4.1.1.15, 4.1.1.29). Catalysed by glutamate decarboxylase: Gad1; sulfinoalanine decarboxylase / aspartate 1-decarboxylase: 129942884.
* Cysteamine => Hypotaurine. Cysteamine + Oxygen <=> Hypotaurine (R02467, EC 1.13.11.19). Catalysed by cysteamine dioxygenase: 129946680.

Compounds on the reference map, across all species:
Pyruvate; Acetyl-CoA; L-Glutamate; 2-Oxoglutarate; Acetate; L-Alanine; Acetaldehyde; Sulfite; L-Cysteine; Acetyl phosphate; Taurine; L-Cysteate; Hypotaurine; Sulfoacetaldehyde; 3-Sulfino-L-alanine; Cysteamine; Taurocyamine; N-Phosphotaurocyamine; Taurocholate; 2-Hydroxyethanesulfonate; 5-L-Glutamyl-taurine; Aminoacetaldehyde; Sulfoacetate; Sulfoacetyl-CoA

Related pathways:
* Cysteine and methionine metabolism; Glutathione metabolism; Pyruvate metabolism; Sulfur metabolism
